One subsystem of KBase model GCF_000063445.1, a genome-scale metabolic model of Methanocella arvoryzae MRE50: 25 reactions and 14 genes.
The model file names no subsystems; reactions are grouped by the subsystem or pathway that their identifiers have in BiGG, VMH, KEGG or MetaCyc, so a group may be only a fragment of its pathway.

1. cobalt-precorrin-4 methyltransferase, EC 2.1.1.133
   S-Adenosyl-L-methionine + Cobalt-precorrin 4 <=> S-Adenosyl-homocysteine + H+ + Cobalt-precorrin 5  (cytosol)
   Genes: RCI_RS12320

2. S-adenosyl-L-methionine:precorrin-4 C11 methyltransferase, EC 2.1.1.133
   S-Adenosyl-L-methionine + Precorrin 4 <=> S-Adenosyl-homocysteine + H+ + Precorrin 5  (cytosol)
   Genes: RCI_RS12320

3. 5-aminolevulinate hydro-lyase (adding 5-aminolevulinate and cyclizing; porphobilinogen-forming), EC 4.2.1.24
   2 5-Aminolevulinate => 2 H2O + H+ + Porphobilinogen  (cytosol)
   Genes: hemB

4. porphobilinogen:(4-[2-carboxyethyl]-3-[carboxymethyl]pyrrol-2-yl)methyltransferase (hydrolysing), EC 2.5.1.61, 4.3.1.8
   H2O + 4 Porphobilinogen => 4 NH3 + Hydroxymethylbilane  (cytosol)
   Genes: hemC

5. Hydroxymethylbilane hydro-lyase(cyclizing), EC 4.2.1.75
   Hydroxymethylbilane <=> H2O + UroporphyrinogenIII  (cytosol)
   Genes: RCI_RS09690

6. Uroporphyrinogen-III carboxy-lyase, EC 4.1.1.37
   4 H+ + UroporphyrinogenIII => 4 CO2 + CoproporphyrinogenIII  (cytosol)

7. L-threonine-O-3-phosphate carboxy-lyase, EC 4.1.1.81
   H+ + L-Threonine phosphate => CO2 + (R)-1-Aminopropan-2-yl phosphate  (cytosol)
   Genes: cobD

8. adenosylcobyric acid:(R)-1-aminopropan-2-yl phosphate ligase, EC 6.3.1.10
   ATP + (R)-1-Aminopropan-2-yl phosphate + Adenosylcobyric acid <=> ADP + Phosphate + H+ + Adenosyl cobinamide phosphate  (cytosol)
   Genes: RCI_RS02905

9. Adenosyl cobinamide phosphate guanyltransferase, EC 2.7.7.62
   GTP + Adenosyl cobinamide phosphate => PPi + H+ + Adenosylcobinamide-GDP  (cytosol)

10. Adenosylcobalamin 5'-phosphate synthase, EC 2.7.8.26
   alpha-Ribazole + Adenosylcobinamide-GDP <=> H+ + GMP + Calomide  (cytosol)
   Genes: cobS

11. (S)-4-Amino-5-oxopentanoate 4,5-aminomutase, EC 5.4.3.8
   5-Aminolevulinate <=> L-Glutamate1-semialdehyde  (cytosol)
   Genes: hemL

12. L-glutamate-semialdehyde: NADP+ oxidoreductase(L-glutamyl-tRNA(Glu)-forming), EC 1.2.1.70
   NADPH + H+ + L-Glutamyl-tRNA-Glu <=> NADP + L-Glutamate1-semialdehyde + tRNA-Glu  (cytosol)
   Genes: hemA

13. L-Glutamate:tRNA(Glu) ligase (AMP-forming), EC 6.1.1.17, 6.1.1.24
   ATP + L-Glutamate + tRNA-Glu => PPi + AMP + H+ + L-Glutamyl-tRNA-Glu  (cytosol)
   Genes: RCI_RS14565

14. adenosylcobyric acid synthase (glutamine-hydrolysing), EC 6.3.5.10
   4 H2O + 4 ATP + 4 L-Glutamine + Adenosyl cobyrinate diamide <=> 4 ADP + 4 Phosphate + 4 L-Glutamate + 4 H+ + Adenosylcobyric acid  (cytosol)
   Genes: RCI_RS02860

15. cobyrinate:L-glutamine amido-ligase (ADP-forming), EC 6.3.5.11
   2 H2O + 2 ATP + 2 L-Glutamine + Cobyrinate <=> 2 ADP + 2 Phosphate + 2 L-Glutamate + 2 H+ + Cob(II)yrinate diamide  (cytosol)
   Genes: RCI_RS08360

16. adenosylcobinamide amidohydrolase, EC 3.5.1.90
   1-Aminopropan-2-ol + Adenosylcobyric acid <=> H2O + Adenosyl cobinamide  (cytosol)
   Genes: RCI_RS10020

17. adenosylcobyric acid:(R)-1-aminopropan-2-ol ligase (ADP-forming), EC 6.3.1.10
   ATP + 1-Aminopropan-2-ol + Adenosylcobyric acid <=> ADP + Phosphate + H+ + Adenosyl cobinamide  (cytosol)
   Genes: RCI_RS02905

18. Adenosyl cobinamide kinase, EC 2.7.1.156
   ATP + Adenosyl cobinamide => ADP + H+ + Adenosyl cobinamide phosphate  (cytosol)

19. Nicotinate-nucleotide:dimethylbenzimidazole phospho-D-ribosyltransferase, EC 2.4.2.21
   Nicotinate ribonucleotide + Dimethylbenzimidazole <=> H+ + Niacin + alpha-Ribazole 5'-phosphate  (cytosol)
   Genes: cobT

20. alpha-ribazole 5-phosphate phosphatase, EC 3.1.3.73
   H2O + alpha-Ribazole 5'-phosphate => Phosphate + alpha-Ribazole  (cytosol)

21. ATP:cobinamide Cobeta-adenosyltransferase, EC 2.5.1.17
   ATP + H+ + Cobinamide => Triphosphate + Adenosyl cobinamide  (cytosol)

22. Protoporphyrinogen-IX:oxygen oxidoreductase, EC 1.3.3.4
   3 O2 + 2 ProtoporphyrinogenIX => 6 H2O + 2 Protoporphyrin  (cytosol)

23. protoheme ferro-lyase (protoporphyrin-forming), EC 4.99.1.1
   Protoporphyrin + Fe2+ => Heme + 2 H+  (cytosol)

24. S-Adenosyl-L-methionine:uroporphyrin-III C-methyltransferase, EC 1.3.1.76
   NAD + Precorrin 2 => NADH + 2 H+ + Sirohydrochlorin  (cytosol)

25. S-Adenosyl-L-methionine:uroporphyrin-III C-methyltransferase, EC 4.99.1.4
   Sirohydrochlorin + Fe2+ => 2 H+ + Siroheme  (cytosol)

Genes: RCI_RS12320, RCI_RS02905, hemC, RCI_RS09690, RCI_RS14565, hemB, cobD, hemL, RCI_RS02860, cobS, RCI_RS10020, RCI_RS08360, cobT, hemA

Subsystem: Porphyrin and chlorophyll metabolism